A KEGG organism pathway
Organism: Ostrea edulis (European flat oyster) (Eukaryotes > Animals > other Protostomes > Mollusks)
The steps and any description are KEGG's general ones. This genome's genes are matched to them by orthology.

[Genes]
* 125665843: beta-galactosidase-like isoform X1 [K12309; EC 3.2.1.23]
* 125650174: beta-hexosaminidase subunit beta-like isoform X1 [K12373; EC 3.2.1.52]
* 125663604: beta-hexosaminidase subunit beta-like [K12373; EC 3.2.1.52]
* 125663934: uncharacterized protein LOC125663934 isoform X1 [K12373; EC 3.2.1.52]
* 125681721: beta-hexosaminidase subunit alpha-like isoform X1 [K12373; EC 3.2.1.52]
* 125668248: hexosaminidase D-like [K14459; EC 3.2.1.52]
* 125673485: alpha-mannosidase 2C1-like [K01191; EC 3.2.1.24]
* 125670154: lysosomal alpha-mannosidase-like isoform X1 [K12311; EC 3.2.1.24]
* 125671148: lysosomal alpha-mannosidase-like isoform X2 [K12311; EC 3.2.1.24]
* 125646716: beta-mannosidase-like isoform X1 [K01192; EC 3.2.1.25]
* 125647171: beta-mannosidase-like [K01192; EC 3.2.1.25]
* 125670232: cytosolic endo-beta-N-acetylglucosaminidase-like [K01227; EC 3.2.1.96]
* 125646386: alpha-L-fucosidase-like [K01206; EC 3.2.1.51]
* 125653534: plasma alpha-L-fucosidase-like [K01206; EC 3.2.1.51]
* 125653929: plasma alpha-L-fucosidase-like [K01206; EC 3.2.1.51]
* 125654011: alpha-L-fucosidase-like [K01206; EC 3.2.1.51]
* 125654433: alpha-L-fucosidase-like [K01206; EC 3.2.1.51]
* 125654466: alpha-L-fucosidase-like isoform X2 [K01206; EC 3.2.1.51]
* 125665562: alpha-L-fucosidase-like [K01206; EC 3.2.1.51]
* 125665563: plasma alpha-L-fucosidase-like [K01206; EC 3.2.1.51]
* 125665564: alpha-L-fucosidase-like [K01206; EC 3.2.1.51]
* 125666761: plasma alpha-L-fucosidase-like [K01206; EC 3.2.1.51]
* 125666821: alpha-L-fucosidase-like [K01206; EC 3.2.1.51]
* 125668316: alpha-L-fucosidase-like [K01206; EC 3.2.1.51]
* 125669807: alpha-L-fucosidase-like [K01206; EC 3.2.1.51]
* 125679268: plasma alpha-L-fucosidase-like [K01206; EC 3.2.1.51]
* 125652840: N(4)-(Beta-N-acetylglucosaminyl)-L-asparaginase- like [K01444; EC 3.5.1.26]
* 125679336: N(4)-(Beta-N-acetylglucosaminyl)-L-asparaginase- like [K01444; EC 3.5.1.26]
* 125681499: N(4)-(Beta-N-acetylglucosaminyl)-L-asparaginase- like isoform X1 [K01444; EC 3.5.1.26]
* 125649367: lysosomal acid glucosylceramidase-like [K01201; EC 3.2.1.45]
* 125651233: uncharacterized protein LOC125651233 [K17108; EC 3.2.1.45]

The pathway described above: Other glycan degradation - Ostrea edulis (European flat oyster)
KEGG pathway oed00511
Class: Metabolism > Glycan biosynthesis and metabolism
